A KEGG organism pathway
Organism: Leptothrix cholodnii (Prokaryotes > Bacteria > Betaproteobacteria > Leptothrix)
Genes are placed on KEGG's reference pathway by orthology. The organism may not use every step.

## Genes
- Lcho_0598: Ribonuclease III [K03685; EC 3.1.26.3]
- Lcho_0985: Exonuclease RNase T and DNA polymerase III [K13288; EC 3.1.-.-]
- Lcho_2995: protein of unknown function RIO1 [K07178; EC 2.7.11.1]

Name of this pathway: Ribosome biogenesis in eukaryotes - Leptothrix cholodnii
KEGG pathway lch03008
Class: Genetic Information Processing > Translation
